Pyrimidine salvage in Gordonibacter urolithinfaciens DSM 27213T

Genome GCF_900199375.1 (Actinomycetota); 3 of 11 orthologous groups present.

- SsnA, Cytosine deaminase (COG0402; EC 3.5.4.1): BN3560_RS08900 (WP_096227776.1, 451 aa), BN3560_RS10245 (WP_096227969.1, 433 aa)
  cytosine + H2O + H(+) = uracil + NH4(+)
- Upp, Uracil phosphoribosyltransferase (COG0035; EC 2.4.2.9): BN3560_RS11040 (WP_096228086.1, 213 aa)
  UMP + diphosphate = 5-phospho-alpha-D-ribose 1-diphosphate + uracil
- PyrR, Uracil phosphoribosyltransferase (COG2065; EC 2.4.2.9): BN3560_RS00605 (WP_087189703.1, 195 aa)
  UMP + diphosphate = 5-phospho-alpha-D-ribose 1-diphosphate + uracil
Not found in this genome: Cdd (COG0295), Udk (COG0572), DeoA (COG0213), NrdB (COG0208), NrdA (COG0209), Tdk (COG1435), Udp (COG2820), URH1 (COG1957)
